Target: Slc22a3
Organism: Mus musculus (translated from human by orthology)
Identifier: Q9WTW5
Protein name: Solute carrier family 22 member 3

Regulation collected from pathway and interaction resources:
1. Ar (Androgen receptor) regulates transcription of Slc22a3 [HTRIdb; PMID 20610535]
2. Foxp3 (Forkhead box protein P3) regulates transcription of Slc22a3 [HTRIdb; PMID 20554955]
3. Klf8 (Krueppel-like factor 8) induces transcription of Slc22a3 [TRRUST, DoRothEA confidence D; PMID 17671186]
4. Binding partners, no direction known: Abl1 [DOMINO, SPIKE; PMID 17474147]; Nanog [KEGG]; Nck1 [DOMINO, SPIKE; PMID 17474147]; Sox2 [KEGG]